Glycerophospholipid metabolism - Neisseria dentiae
KEGG pathway ndn00564
Organism: Neisseria dentiae (Prokaryotes > Bacteria > Betaproteobacteria > Neisseria)
The steps and any description are KEGG's general ones. This genome's genes are matched to them by orthology.
Class: Metabolism > Lipid metabolism

Phosphatidylethanolamine (PE) biosynthesis, PA => PS => PE (module M00093, complete in this genome)
Step 1: Phosphatidate => CDP-diacylglycerol. CTP + Phosphatidate <=> Diphosphate + CDP-diacylglycerol (R01799, EC 2.7.7.41). Catalysed by phosphatidate cytidylyltransferase: H3L92_05230, H3L92_11895.
Step 2: CDP-diacylglycerol => Phosphatidylserine. CDP-diacylglycerol + L-Serine <=> CMP + Phosphatidylserine (R01800, EC 2.7.8.8). Catalysed by CDP-diacylglycerol---serine O-phosphatidyltransferase: pssA (H3L92_02830).
Step 3: Phosphatidylserine => Phosphatidylethanolamine. Phosphatidylserine <=> Phosphatidylethanolamine + CO2 (R02055, EC 4.1.1.65). Catalysed by phosphatidylserine decarboxylase: H3L92_06460.

Further reactions
* 1,2-Diacyl-sn-glycerol => Phosphatidate. ATP + 1,2-Diacyl-sn-glycerol <=> ADP + Phosphatidate (R02240, EC 2.7.1.107). Catalysed by diacylglycerol kinase (ATP): H3L92_07480.
* sn-Glycerol 3-phosphate <=> Glycerone phosphate. sn-Glycerol 3-phosphate + NAD+ <=> Glycerone phosphate + NADH + H+ (R00842, EC 1.1.1.94). Catalysed by glycerol-3-phosphate dehydrogenase (NAD(P)+): H3L92_00625.
* 1-Acyl-sn-glycerol 3-phosphate => Phosphatidate. Phosphatidate + CoA <=> 1-Acyl-sn-glycerol 3-phosphate + Acyl-CoA (R02241, EC 2.3.1.51). Catalysed by 1-acyl-sn-glycerol-3-phosphate acyltransferase: H3L92_00100, H3L92_01470, H3L92_09020.
* sn-Glycerol 3-phosphate <=> Glycerone phosphate. sn-Glycerol 3-phosphate + NADP+ <=> Glycerone phosphate + NADPH + H+ (R00844, EC 1.1.1.94). Catalysed by glycerol-3-phosphate dehydrogenase (NAD(P)+): H3L92_00625.
* sn-Glycerol 3-phosphate <=> Glycerone phosphate. sn-Glycerol 3-phosphate + FAD <=> Glycerone phosphate + FADH2 (R00848, EC 1.1.5.3). Catalysed by glycerol-3-phosphate dehydrogenase: H3L92_00300.
* sn-Glycerol 3-phosphate => 1-Acyl-sn-glycerol 3-phosphate. Acyl phosphate + sn-Glycerol 3-phosphate <=> 1-Acyl-sn-glycerol 3-phosphate + Orthophosphate (R12241, EC 2.3.1.275). Catalysed by acyl phosphate:glycerol-3-phosphate acyltransferase: plsY (H3L92_04420).
* CDP-diacylglycerol => Phosphatidylglycerophosphate. CDP-diacylglycerol + sn-Glycerol 3-phosphate <=> CMP + Phosphatidylglycerophosphate (R01801, EC 2.7.8.5). Catalysed by CDP-diacylglycerol---glycerol-3-phosphate 3-phosphatidyltransferase: pgsA (H3L92_00805).
* Phosphatidylglycerol => Cardiolipin. 2 Phosphatidylglycerol <=> Cardiolipin + Glycerol (R07390, EC 2.7.8.-). Catalysed by cardiolipin synthase A/B: cls (H3L92_05490).
* Phosphatidylglycerol => Cardiolipin. Phosphatidylglycerol + Phosphatidylethanolamine <=> Cardiolipin + Ethanolamine (R11062, EC 2.7.8.-). Catalysed by cardiolipin synthase C: family.

Other genes on the map
* H3L92_09330: phospholipase
* H3L92_10110: phosphatidylglycerophosphatase
* H3L92_01950: phospholipase

Modules complete in this genome
* Phosphatidylethanolamine (PE) biosynthesis, PA => PS => PE (M00093)
